Organism: Marinococcus luteus. Proteins placed by automatic annotation (unreviewed entries).

Sub-pathway: (S)-allantoin from urate
Step 3 of 3: 2-oxo-4-hydroxy-4-carboxy-5-ureidoimidazoline decarboxylase (EC 4.1.1.97). Genes: SAMN05421781_2475 (A0A1H2WK75)
  5-hydroxy-2-oxo-4-ureido-2,5-dihydro-1H-imidazole-5-carboxylate + H(+) = (S)-allantoin + CO2 [RHEA:26301]

Pathway: urate degradation (purine metabolism) in Marinococcus luteus.
